Starch and sucrose metabolism - Taurinivorans muris
KEGG pathway tmur00500
Organism: Taurinivorans muris (Prokaryotes > Bacteria > Thermodesulfobacteriota > Taurinivorans)
Projected from a reference pathway through KEGG orthologs, so not all of it need apply to this organism.
Class: Metabolism > Carbohydrate metabolism

Reactions
- D-Glucose 1-phosphate => UDP-glucose. UTP + D-Glucose 1-phosphate <=> Diphosphate + UDP-glucose (R00289, EC 2.7.7.9). Catalysed by UTP--glucose-1-phosphate uridylyltransferase: galU (JBF11_09445).
- D-Glucose 1-phosphate <=> D-Glucose 6-phosphate (R08639, EC 5.4.2.2). Catalysed by phosphomannomutase / phosphoglucomutase: JBF11_08860, JBF11_10030.
- D-Glucose 6-phosphate <=> D-Fructose 6-phosphate (R00771, EC 5.3.1.9). Catalysed by glucose-6-phosphate isomerase: JBF11_00365.
